Organism: Candidatus Nitrospira inopinata. Proteins placed by automatic annotation (unreviewed entries).

Sub-pathway: phosphatidylethanolamine from CDP-diacylglycerol
Step 2 of 2: phosphatidylserine decarboxylase (EC 4.1.1.65). Genes: psd (NITINOP_0102, A0A0S4KRR9)
  a 1,2-diacyl-sn-glycero-3-phospho-L-serine + H(+) = a 1,2-diacyl-sn-glycero-3-phosphoethanolamine + CO2 [RHEA:20828]

Pathway: phosphatidylethanolamine biosynthesis (phospholipid metabolism) in Candidatus Nitrospira inopinata.
